Pentose phosphate pathway in Gymnopus androsaceus JB14

Class: Carbohydrate degradation. Proteins placed by automatic annotation (unreviewed entries).

Sub-pathway: D-ribose 5-phosphate from D-ribulose 5-phosphate (non-oxidative stage)
Step 1 of 1: ribose-5-phosphate isomerase (EC 5.3.1.6). Genes: BT96DRAFT_964741 (A0A6A4HXV0)
  aldehydo-D-ribose 5-phosphate = D-ribulose 5-phosphate [RHEA:14657]

Sub-pathway: D-glyceraldehyde 3-phosphate and beta-D-fructose 6-phosphate from D-ribose 5-phosphate and D-xylulose 5-phosphate (non-oxidative stage)
Step 2 of 3: transaldolase (EC 2.2.1.2). Genes: BT96DRAFT_1022612 (A0A6A4H967), BT96DRAFT_813255 (A0A6A4HZE4)
  D-sedoheptulose 7-phosphate + D-glyceraldehyde 3-phosphate = D-erythrose 4-phosphate + beta-D-fructose 6-phosphate [RHEA:17053]

Sub-pathway: D-ribulose 5-phosphate from D-glucose 6-phosphate (oxidative stage)
Step 1 of 3: glucose-6-phosphate dehydrogenase (NADP(+)) (EC 1.1.1.49); glucose-6-phosphate dehydrogenase [NAD(P)(+)] (EC 1.1.1.363). Genes: BT96DRAFT_936440 (A0A6A4HVV7), BT96DRAFT_961915 (A0A6A4INK2)
  D-glucose 6-phosphate + NADP(+) = 6-phospho-D-glucono-1,5-lactone + NADPH + H(+) [RHEA:15841]
Step 2 of 3: 6-phosphogluconolactonase (EC 3.1.1.31). Genes: BT96DRAFT_961558 (A0A6A4IN06)
  6-phospho-D-glucono-1,5-lactone + H2O = 6-phospho-D-gluconate + H(+) [RHEA:12556]
Step 3 of 3: phosphogluconate dehydrogenase (NADP(+)-dependent, decarboxylating) (EC 1.1.1.44). Genes: BT96DRAFT_1011566 (A0A6A4IK43)
  6-phospho-D-gluconate + NADP(+) = D-ribulose 5-phosphate + CO2 + NADPH [RHEA:10116]

Sub-pathway: D-xylulose 5-phosphate from D-ribulose 5-phosphate (non-oxidative stage)
Step 1 of 1: ribulose-phosphate 3-epimerase (EC 5.1.3.1). Genes: BT96DRAFT_873861 (A0A6A4IC37)
  D-ribulose 5-phosphate = D-xylulose 5-phosphate [RHEA:13677]

Not placed at a step:
Other members. Genes: BT96DRAFT_330096 (A0A6A4I6M5)
